EMBL GEMs Aquimixticola soesokkakensis CECT 8620: Nitrogen metabolism
Organism: Aquimixticola soesokkakensis CECT 8620
8 reactions and 8 genes.
The model file names no subsystems; reactions are grouped by the subsystem or pathway that their identifiers have in BiGG, VMH, KEGG or MetaCyc, so a group may be only a fragment of its pathway.

reaction | equation | compartment | EC | gene rule | PMID
ALLTN: Allantoinase | Allantoin + H2O → Allantoate + H+ | cytosol | 3.5.2.5 | WP_085835179.1 | -
GLMS_syn: L-glutamate ferredoxin oxidoreductase | 2-Oxoglutarate + L-Glutamine + 2 H+ + 2 Reduced ferredoxin → 2 L-Glutamate + 2 Oxidized ferredoxin | cytosol | 1.4.7.1 | WP_085834812.1 | -
GLYCL_2: GLYCL 2 | CO2 + 5,10-Methylenetetrahydrofolate + NADH + Ammonium → Glycine + NAD+ + 5,6,7,8-Tetrahydrofolate | cytosol | 2.1.2.10 | WP_085835857.1 or WP_085837171.1 | -
H2CO3D: Carboxylic acid dissociation | CO2 + H2O ⇌ Carbonic acid | cytosol | - | WP_085835036.1 | -
NODOx: Nitric oxide dioxygenase | NADH + 2 Nitric oxide + 2 O2 → H+ + NAD+ + 2 Nitrate | cytosol | 1.14.12.17 | WP_085837004.1 | -
NAR_syn: Ferredoxin-nitrate reductase | 2 H+ + Nitrate + 2 Reduced ferredoxin → H2O + Nitrite + 2 Oxidized ferredoxin | cytosol | 1.7.7.2 | WP_085836639.1 | -
NODOy: Nitric oxide dioxygenase | NADPH + 2 Nitric oxide + 2 O2 → H+ + NADP+ + 2 Nitrate | cytosol | 1.14.12.17 | WP_085837004.1 | -
UGLYCH: Ureidoglycolate hydrolase | 2 H+ + H2O + (-)-Ureidoglycolate → CO2 + Glyoxylate + 2 Ammonium | cytosol | 3.5.3.19 | WP_085835177.1 | -